A KEGG organism pathway
Organism: Enterobacter hormaechei subsp. hormaechei (Prokaryotes > Bacteria > Enterobacteria > Enterobacter)
The steps and any description are KEGG's general ones. This genome's genes are matched to them by orthology.

Reaction sequence 1
(1) D-Glucuronate <=> D-Fructuronate (R01482, EC 5.3.1.12). Catalysed by glucuronate isomerase: LI64_18720.
(2) D-Fructuronate <=> D-Mannonate. D-Mannonate + NAD+ <=> D-Fructuronate + NADH + H+ (R02454, EC 1.1.1.57). Catalysed by fructuronate reductase: LI64_10250.
(3) D-Mannonate <=> 2-Dehydro-3-deoxy-D-gluconate. D-Mannonate <=> 2-Dehydro-3-deoxy-D-gluconate + H2O (R05606, EC 4.2.1.8). Catalysed by mannonate dehydratase: LI64_14435; mannonate dehydratase: LI64_10235.
(4) 2-Dehydro-3-deoxy-D-gluconate <=> 2-Dehydro-3-deoxy-6-phospho-D-gluconate. ATP + 2-Dehydro-3-deoxy-D-gluconate <=> ADP + 2-Dehydro-3-deoxy-6-phospho-D-gluconate (R01541, EC 2.7.1.45). Catalysed by 2-dehydro-3-deoxygluconokinase: LI64_01235, LI64_20795.
(5) 2-Dehydro-3-deoxy-6-phospho-D-gluconate <=> Pyruvate + D-Glyceraldehyde 3-phosphate. 2-Dehydro-3-deoxy-6-phospho-D-gluconate <=> D-Glyceraldehyde 3-phosphate + Pyruvate (R05605, EC 4.1.2.14). Catalysed by 2-dehydro-3-deoxyphosphogluconate aldolase / (4S)-4-hydroxy-2-oxoglutarate aldolase: LI64_13015.

Reaction sequence 2
(1) D-Galacturonate <=> D-Tagaturonate (R01983, EC 5.3.1.12). Catalysed by glucuronate isomerase: LI64_18720.
(2) D-Tagaturonate => D-Altronate. D-Altronate + NAD+ <=> D-Tagaturonate + NADH + H+ (R02555, EC 1.1.1.58). Catalysed by tagaturonate reductase: LI64_11500.
(3) D-Altronate => 2-Dehydro-3-deoxy-D-gluconate. D-Altronate <=> 2-Dehydro-3-deoxy-D-gluconate + H2O (R01540, EC 4.2.1.7). Catalysed by altronate hydrolase: LI64_18715.
(4) 2-Dehydro-3-deoxy-D-gluconate <=> 2-Dehydro-3-deoxy-6-phospho-D-gluconate. Reaction R01541 (LI64_01235, LI64_20795), as in step 4 of reaction sequence 1.
(5) 2-Dehydro-3-deoxy-6-phospho-D-gluconate <=> Pyruvate + D-Glyceraldehyde 3-phosphate. Reaction R05605 (LI64_13015), as in step 5 of reaction sequence 1.

Further reactions
* UDP-glucose <=> UDP-glucuronate. UDP-glucose + H2O + 2 NAD+ <=> UDP-glucuronate + 2 NADH + 2 H+ (R00286, EC 1.1.1.22). Catalysed by UDPglucose 6-dehydrogenase: LI64_13845.
* D-Xylulose <=> D-Xylulose 5-phosphate. ATP + D-Xylulose <=> ADP + D-Xylulose 5-phosphate (R01639, EC 2.7.1.17). Catalysed by xylulokinase: LI64_20945.
* Pectin => Pectate. Pectin + n H2O <=> n Methanol + Pectate (R02362, EC 3.1.1.11). Catalysed by pectinesterase: LI64_06965.
* D-Glucose 1-phosphate => UDP-glucose. UTP + D-Glucose 1-phosphate <=> Diphosphate + UDP-glucose (R00289, EC 2.7.7.9). Catalysed by UTP--glucose-1-phosphate uridylyltransferase: LI64_12235, LI64_13905.
* L-Gulonate <=> D-Fructuronate. L-Gulonate + NAD+ <=> D-Fructuronate + NADH + H+ (R10848, EC 1.1.1.380). Catalysed by L-gulonate 5-dehydrogenase: LI64_10240.
* 3-Dehydro-L-gulonate 6-phosphate => L-Xylulose 5-phosphate. 3-Dehydro-L-gulonate 6-phosphate + H+ <=> L-Xylulose 5-phosphate + CO2 (R07125, EC 4.1.1.85). Catalysed by 3-dehydro-L-gulonate-6-phosphate decarboxylase: ulaD (LI64_02340).
* L-Xylulose <=> L-Xylulose 1-phosphate. ATP + L-Xylulose <=> ADP + L-Xylulose 1-phosphate (R01902, EC 2.7.1.5). Catalysed by rhamnulokinase: LI64_21470.
* L-Xylulose 1-phosphate <=> Glycerone phosphate + Glycolaldehyde (R01785, EC 4.1.2.19). Catalysed by rhamnulose-1-phosphate aldolase: LI64_21480.
* D-Xylonate <=> 2-Dehydro-3-deoxy-D-xylonate. D-Xylonate <=> 2-Dehydro-3-deoxy-D-xylonate + H2O (R02429, EC 4.2.1.82). Catalysed by xylonate dehydratase: LI64_02725.
* 2-Dehydro-3-deoxy-D-xylonate <=> Pyruvate. 2-Dehydro-3-deoxy-D-xylonate <=> Pyruvate + Glycolaldehyde (R01782, EC 4.1.2.28). Catalysed by 2-dehydro-3-deoxy-D-pentonate aldolase: LI64_02720.
* D-Xylose <=> D-Xylulose (R01432, EC 5.3.1.5). Catalysed by xylose isomerase: LI64_20950.
* D-Xylulose <=> D-Lyxose (R01898, EC 5.3.1.15). Catalysed by D-lyxose ketol-isomerase: LI64_01860.
* 4-(4-Deoxy-alpha-D-gluc-4-enuronosyl)-D-galacturonate => 5-Dehydro-4-deoxy-D-glucuronate. 4-(4-Deoxy-alpha-D-gluc-4-enuronosyl)-D-galacturonate <=> 2 5-Dehydro-4-deoxy-D-glucuronate (R04382, EC 4.2.2.6). Catalysed by oligogalacturonide lyase: LI64_17180.
* 5-Dehydro-4-deoxy-D-glucuronate <=> (4S)-4,6-Dihydroxy-2,5-dioxohexanoate (R04383, EC 5.3.1.17). Catalysed by 4-deoxy-L-threo-5-hexosulose-uronate ketol-isomerase: LI64_17175.
* Digalacturonate => 4-Deoxy-L-threo-hex-4-enopyranuronate. Digalacturonate <=> 4-Deoxy-L-threo-hex-4-enopyranuronate + D-Galacturonate (R13198, EC 4.2.2.6). Catalysed by oligogalacturonide lyase: LI64_17180.
* 4-Deoxy-L-threo-hex-4-enopyranuronate <=> 5-Dehydro-4-deoxy-D-glucuronate (R13196, EC 4.2.99.25). Catalysed by unsaturated pyranuronate lyase: LI64_17135.
* 2-Dehydro-3-deoxy-D-gluconate <=> (4S)-4,6-Dihydroxy-2,5-dioxohexanoate. 2-Dehydro-3-deoxy-D-gluconate + NAD+ <=> (4S)-4,6-Dihydroxy-2,5-dioxohexanoate + NADH + H+ (R01542, EC 1.1.1.127). Catalysed by 2-dehydro-3-deoxy-D-gluconate 5-dehydrogenase: LI64_09165, LI64_17170.
* D-Ribulose 5-phosphate <=> D-Xylulose 5-phosphate (R01529, EC 5.1.3.1). Catalysed by ribulose-phosphate 3-epimerase: LI64_19980.
* D-Arabinose <=> D-Ribulose (R01577, EC 5.3.1.3). Catalysed by L-fucose/D-arabinose isomerase: fucI (LI64_05055).
* D-Ribulose <=> D-Ribulose 5-phosphate. ATP + D-Ribulose <=> ADP + D-Ribulose 5-phosphate (R01526, EC 2.7.1.16, 2.7.1.47). Catalysed by L-ribulokinase: LI64_03610; D-ribulokinase: LI64_05035.
* D-Ribulose => D-Ribulose 1-phosphate. ATP + D-Ribulose <=> ADP + D-Ribulose 1-phosphate (R12695, EC 2.7.1.51). Catalysed by L-fuculokinase: LI64_05060.
* D-Ribulose 1-phosphate <=> Glycerone phosphate + Glycolaldehyde (R12696, EC 4.1.2.17). Catalysed by L-fuculose-phosphate aldolase: LI64_05025.
* L-Arabinose <=> L-Ribulose (R01761, EC 5.3.1.4). Catalysed by L-arabinose isomerase: LI64_03605.
* L-Ribulose <=> L-Ribulose 5-phosphate. ATP + L-Ribulose <=> ADP + L-Ribulose 5-phosphate (R02439, EC 2.7.1.16). Catalysed by L-ribulokinase: LI64_03610.
* L-Ribulose 5-phosphate <=> L-Xylulose 5-phosphate (R03244, EC 5.1.3.22). Catalysed by L-ribulose-5-phosphate 3-epimerase: LI64_02345.
* L-Ribulose 5-phosphate <=> D-Xylulose 5-phosphate (R05850, EC 5.1.3.4). Catalysed by L-ribulose-5-phosphate 4-epimerase: araD (LI64_02350), araD (LI64_03600).

Compounds on the reference map, across all species
Pyruvate; 2-Oxoglutarate; UDP-glucose; D-Glucose 1-phosphate; Glycerone phosphate; Glycerol; UDP-glucuronate; D-Xylose; D-Glucuronate; D-Ribulose 5-phosphate; 2-Dehydro-3-deoxy-D-gluconate; D-Arabinose; D-Xylulose 5-phosphate; L-Arabinose; Glycolaldehyde; D-Ribulose; D-Xylulose; L-Xylulose; D-Galacturonate; Xylitol; 2,5-Dioxopentanoate; Pectate; Ribitol; D-Lyxose; D-Xylonate; L-Ribulose; D-Mannonate; L-Arabitol; D-Tagaturonate; 3-Dehydro-L-gulonate; Pectin; CDP-ribitol; L-Gulonate; D-Altronate; D-Fructuronate; D-Ribitol 5-phosphate; L-Ribulose 5-phosphate; L-Lyxose; D-Arabitol; D-Xylonolactone; Digalacturonate; L-Glyceraldehyde; D-Xylono-1,4-lactone; beta-D-Glucuronoside; L-Xylulose 5-phosphate; 2-Dehydro-3-deoxy-D-xylonate; 5-Dehydro-4-deoxy-D-glucuronate; (4S)-4,6-Dihydroxy-2,5-dioxohexanoate; (4R,5S)-4,5,6-Trihydroxy-2,3-dioxohexanoate; D-Glucuronate 1-phosphate; L-Xylonate; L-Lyxonate; 4-(4-Deoxy-alpha-D-gluc-4-enuronosyl)-D-galacturonate; L-Xylulose 1-phosphate; 3-Dehydro-L-gulonate 6-phosphate; L-Galactonate; 2-Dehydro-3-deoxy-L-galactonate; 3,6-Anhydro-alpha-L-galactopyranose; 3,6-Anhydro-L-galactonate; D-Ribulose 1-phosphate; 4-Deoxy-L-threo-hex-4-enopyranuronate

This pathway is Pentose and glucuronate interconversions - Enterobacter hormaechei subsp. hormaechei.
KEGG pathway eclz00040
Class: Metabolism > Carbohydrate metabolism

Modules complete in this genome
* Glucuronate degradation, glucuronate => pyruvate + glyceraldehyde-3P (M00061)
* Galacturonate degradation, bacteria, galacturonate => pyruvate + glyceraldehyde-3P (M00631)

Related pathways
* Glycolysis / Gluconeogenesis; Citrate cycle (TCA cycle); Pentose phosphate pathway; Galactose metabolism; Ascorbate and aldarate metabolism; Amino sugar and nucleotide sugar metabolism; Glycerolipid metabolism; Inositol phosphate metabolism; Riboflavin metabolism
